IMP biosynthesis via de novo pathway in Paracoccus limosus

Class: Purine metabolism. Proteins placed by automatic annotation (unreviewed entries).

Sub-pathway: IMP from 5-formamido-1-(5-phospho-D-ribosyl)imidazole-4-carboxamide
Step 1 of 1: IMP cyclohydrolase (EC 3.5.4.10); phosphoribosylaminoimidazolecarboxamide formyltransferase (EC 2.1.2.3). Genes: purH (GL279_02835, A0A844H2R4)
  IMP + H2O = 5-formamido-1-(5-phospho-D-ribosyl)imidazole-4-carboxamide [RHEA:18445]
  (6R)-10-formyltetrahydrofolate + 5-amino-1-(5-phospho-beta-D-ribosyl)imidazole-4-carboxamide = 5-formamido-1-(5-phospho-D-ribosyl)imidazole-4-carboxamide + (6S)-5,6,7,8-tetrahydrofolate [RHEA:22192]

Sub-pathway: N(1)-(5-phospho-D-ribosyl)glycinamide from 5-phospho-alpha-D-ribose 1-diphosphate
Step 1 of 2: amidophosphoribosyltransferase (EC 2.4.2.14). Genes: purF (GL279_13375, A0A844H7K8)
  5-phospho-beta-D-ribosylamine + L-glutamate + diphosphate = 5-phospho-alpha-D-ribose 1-diphosphate + L-glutamine + H2O [RHEA:14905]
Step 2 of 2: phosphoribosylamine--glycine ligase (EC 6.3.4.13). Genes: purD (GL279_13520, A0A844H490)
  5-phospho-beta-D-ribosylamine + glycine + ATP = N(1)-(5-phospho-beta-D-ribosyl)glycinamide + ADP + phosphate + H(+) [RHEA:17453]

Sub-pathway: N(2)-formyl-N(1)-(5-phospho-D-ribosyl)glycinamide from N(1)-(5-phospho-D-ribosyl)glycinamide (10-formyl THF route)
Step 1 of 1: phosphoribosylglycinamide formyltransferase 1 (EC 2.1.2.2). Genes: purN (GL279_17180, A0A844HA25)
  N(1)-(5-phospho-beta-D-ribosyl)glycinamide + (6R)-10-formyltetrahydrofolate = N(2)-formyl-N(1)-(5-phospho-beta-D-ribosyl)glycinamide + (6S)-5,6,7,8-tetrahydrofolate + H(+) [RHEA:15053]

Sub-pathway: 5-amino-1-(5-phospho-D-ribosyl)imidazole from N(2)-formyl-N(1)-(5-phospho-D-ribosyl)glycinamide
Step 1 of 2: phosphoribosylformylglycinamidine synthase (EC 6.3.5.3). Genes: purS (GL279_04600, A0A844H2Y7), purL (GL279_05020, A0A844H635)
  N(2)-formyl-N(1)-(5-phospho-beta-D-ribosyl)glycinamide + L-glutamine + ATP + H2O = 2-formamido-N(1)-(5-O-phospho-beta-D-ribosyl)acetamidine + L-glutamate + ADP + phosphate + H(+) [RHEA:17129]
Step 1 of 2: phosphoribosylformylglycinamidine synthase (EC 6.3.5.3); glutaminase (EC 3.5.1.2). Genes: purQ (GL279_17130, A0A844HA19)
  N(2)-formyl-N(1)-(5-phospho-beta-D-ribosyl)glycinamide + L-glutamine + ATP + H2O = 2-formamido-N(1)-(5-O-phospho-beta-D-ribosyl)acetamidine + L-glutamate + ADP + phosphate + H(+) [RHEA:17129]
  L-glutamine + H2O = L-glutamate + NH4(+) [RHEA:15889]
Step 2 of 2: phosphoribosylformylglycinamidine cyclo-ligase (EC 6.3.3.1). Genes: purM (GL279_17185, A0A844H6D2)
  2-formamido-N(1)-(5-O-phospho-beta-D-ribosyl)acetamidine + ATP = 5-amino-1-(5-phospho-beta-D-ribosyl)imidazole + ADP + phosphate + H(+) [RHEA:23032]

Sub-pathway: 5-amino-1-(5-phospho-D-ribosyl)imidazole-4-carboxylate from 5-amino-1-(5-phospho-D-ribosyl)imidazole (N5-CAIR route)
Step 1 of 2: 5-(carboxyamino)imidazole ribonucleotide synthase (EC 6.3.4.18). Genes: purK (GL279_13630, A0A844H7H0)
  5-amino-1-(5-phospho-beta-D-ribosyl)imidazole + hydrogencarbonate + ATP = 5-carboxyamino-1-(5-phospho-D-ribosyl)imidazole + ADP + phosphate + 2 H(+) [RHEA:19317]
Step 2 of 2: 5-(carboxyamino)imidazole ribonucleotide mutase (EC 5.4.99.18). Genes: purE (GL279_13625, A0A844H7P6)
  5-carboxyamino-1-(5-phospho-D-ribosyl)imidazole + H(+) = 5-amino-1-(5-phospho-D-ribosyl)imidazole-4-carboxylate [RHEA:13193]

Sub-pathway: 5-amino-1-(5-phospho-D-ribosyl)imidazole-4-carboxamide from 5-amino-1-(5-phospho-D-ribosyl)imidazole-4-carboxylate
Step 1 of 2: phosphoribosylaminoimidazolesuccinocarboxamide synthase (EC 6.3.2.6). Genes: purC (GL279_04605, A0A844H2T7)
  5-amino-1-(5-phospho-D-ribosyl)imidazole-4-carboxylate + L-aspartate + ATP = (2S)-2-[5-amino-1-(5-phospho-beta-D-ribosyl)imidazole-4-carboxamido]succinate + ADP + phosphate + 2 H(+) [RHEA:22628]
Step 2 of 2: adenylosuccinate lyase (EC 4.3.2.2). Genes: GL279_04080 (A0A844GYQ3)
  (2S)-2-[5-amino-1-(5-phospho-beta-D-ribosyl)imidazole-4-carboxamido]succinate = 5-amino-1-(5-phospho-beta-D-ribosyl)imidazole-4-carboxamide + fumarate [RHEA:23920]
  N(6)-(1,2-dicarboxyethyl)-AMP = fumarate + AMP [RHEA:16853]

Sub-pathway: formate from 10-formyl-5,6,7,8-tetrahydrofolate
Step 1 of 1: formyltetrahydrofolate deformylase (EC 3.5.1.10). Genes: purU (GL279_19090, A0A844HBI1)
  (6R)-10-formyltetrahydrofolate + H2O = (6S)-5,6,7,8-tetrahydrofolate + formate + H(+) [RHEA:19833]
